Organism: Medicago truncatula
Source: MapMan bin assignment (PLAZA 5.0)

Genes assigned to this bin (1):
- Medtr8g463760

MapMan bin: Cellular respiration > tricarboxylic acid cycle > mitochondrial NAD-dependent malate dehydrogenase
Identifier: 2.3.8
Parent bin: Cellular respiration > tricarboxylic acid cycle
